Organism: Streptomyces aurantiacus. Proteins placed by automatic annotation (unreviewed entries).

Sub-pathway: D-alanine from L-alanine
Step 1 of 1: alanine racemase (EC 5.1.1.1). Genes: alr (GCM10017557_49850, A0A7G1P8E7)
  L-alanine = D-alanine [RHEA:20249]

Pathway: D-alanine biosynthesis (amino-acid biosynthesis) in Streptomyces aurantiacus.
